Pulmonary Fibrosis and/or Bone Marrow Failure Syndrome, Telomere-Related, 3
Mus musculus, Rat Genome Database disease ontology annotations

Identifier: DOID:9008668
Synonyms: PFBMFT3; Pulmonary Fibrosis and/or Bone Marrow Failure, Telomere-Related, 3
Parent terms: is a Pulmonary Fibrosis and/or Bone Marrow Failure Syndrome, Telomere-Related
Evidence codes: ISO sequence orthology

Genes annotated directly (2):
- Rtel1 (regulator of telomere elongation helicase 1): ISO from OMIM
- Scn2a (sodium channel, voltage-gated, type II, alpha): ISO from ClinVar PMID:25741868
